Leuconostoc mesenteroides subsp. suionicum strain LT-38 (Tjmoutinho/Lactobacillus): genome-scale metabolic model of Leuconostoc suionicum
File 1511761.4.xml in the GitHub repository Tjmoutinho/Lactobacillus.

The model has 1080 reactions, 1147 metabolites and 549 genes. Metabolites by compartment: cytosol 1055, extracellular 92.
The model file names no subsystems; reactions are grouped by the subsystem or pathway that their identifiers have in BiGG, VMH, KEGG or MetaCyc, so a group may be only a fragment of its pathway.

Subsystems (reactions, genes):
- Reactions with no subsystem: 290, 212
- Transport: 97, 73
- Exchange and demand reactions: 93, 0
- Purine metabolism: 49, 37
- Pyrimidine metabolism: 43, 38
- Glycolysis / Gluconeogenesis: 21, 26
- Arginine and proline metabolism: 20, 17
- Glycine, serine and threonine metabolism: 18, 21
- Cysteine and methionine metabolism: 17, 15
- Phenylalanine, tyrosine and tryptophan biosynthesis: 17, 17
- Porphyrin and chlorophyll metabolism: 17, 4
- Galactose metabolism: 14, 13
- Pantothenate and CoA biosynthesis: 13, 8
- Histidine metabolism: 13, 14
- Ubiquinone and other terpenoid-quinone biosynthesis: 13, 12
- Pentose and glucuronate interconversions: 12, 16
- Pentose phosphate pathway: 12, 17
- One carbon pool by folate: 11, 7
- Fatty acid biosynthesis: 11, 8
- Folate biosynthesis: 10, 8
- Starch and sucrose metabolism: 10, 11
- Alanine, aspartate and glutamate metabolism: 10, 12
- Terpenoid backbone biosynthesis: 9, 9
- Glycerophospholipid metabolism: 9, 9
- Nicotinate and nicotinamide metabolism: 9, 8
- Amino sugar and nucleotide sugar metabolism: 9, 7
- Riboflavin metabolism: 8, 5
- Peptidoglycan biosynthesis: 7, 5
- Streptomycin biosynthesis: 7, 8
- Lysine biosynthesis: 7, 6
- Vitamin B6 metabolism: 7, 4
- Thiamine metabolism: 7, 9
- Pyruvate metabolism: 7, 9
- Valine, leucine and isoleucine biosynthesis: 7, 6
- Naphthalene degradation: 7, 3
- Propanoate metabolism: 6, 6
- Fatty acid elongation: 6, 1
- Anthocyanin biosynthesis: 6, 1
- Glyoxylate and dicarboxylate metabolism: 6, 4
- Valine, leucine and isoleucine degradation: 5, 3
- Sphingolipid metabolism: 4, 5
- Glutathione metabolism: 4, 5
- Fructose and mannose metabolism: 4, 5
- Atrazine degradation: 4, 2
- Retinol metabolism: 4, 3
- Carbon fixation in photosynthetic organisms: 4, 5
- Butanoate metabolism: 4, 7
- Methane metabolism: 3, 4
- Phenylalanine metabolism: 3, 6
- Ascorbate and aldarate metabolism: 3, 3
- Geraniol degradation: 3, 1
- superpathway of chorismate metabolism: 3, 2
- Drug metabolism - cytochrome P450: 3, 2
- Tryptophan metabolism: 3, 2
- Tyrosine metabolism: 3, 4
- D-Glutamine and D-glutamate metabolism: 3, 2
- Limonene and pinene degradation: 2, 1
- Citrate cycle (TCA cycle): 2, 4
- Lipopolysaccharide biosynthesis: 2, 2
- beta-Alanine metabolism: 2, 2
- Taurine and hypotaurine metabolism: 2, 3
- Inositol phosphate metabolism: 2, 1
- Fatty Acid Degradation: 2, 3
- Steroid biosynthesis: 2, 1
- Arachidonic acid metabolism: 2, 1
- Ether lipid metabolism: 2, 1
- Polycyclic aromatic hydrocarbon degradation: 2, 1
- Lysine degradation: 2, 1
- Chloroalkane and chloroalkene degradation: 2, 2
- sophoraflavanone G biosynthesis: 2, 2
- D-Alanine metabolism: 2, 3
- Carotenoid biosynthesis: 2, 2
- Glycosphingolipid biosynthesis - ganglio series: 2, 3
- Zeatin biosynthesis: 2, 1
- long-chain fatty acid activation: 2, 4
- Drug metabolism - other enzymes: 2, 2
- Biosynthesis of siderophore group nonribosomal peptides: 1, 1
- S-adenosyl-L-methionine cycle I: 1, 1
- superpathway of purines degradation in plants: 1, 1
- homospermidine biosynthesis: 1, 1
- (aminomethyl)phosphonate degradation: 1, 1
- Tropane, piperidine and pyridine alkaloid biosynthesis: 1, 1
- Phosphonate and phosphinate metabolism: 1, 1
- 2-deoxy-D-glucose 6-phosphate degradation: 1, 1
- spermine and spermidine degradation I: 1, 1
- pyruvate fermentation to opines: 1, 1
- fructan biosynthesis: 1, 1
- glycerol degradation I: 1, 1
- citrate lyase activation: 1, 1
- Clavulanic acid biosynthesis: 1, 1
- Aminobenzoate degradation: 1, 1
- Synthesis and degradation of ketone bodies: 1, 1
- Lipoic acid metabolism: 1, 1
- succinoglycan biosynthesis: 1, 1
- Flavone and flavonol biosynthesis: 1, 1
- rubber biosynthesis: 1, 1
- heterolactic fermentation: 1, 2
- ATP biosynthesis: 1, 5
- Biotin metabolism: 1, 2
- superpathway of methylglyoxal degradation: 1, 4
- aerobic respiration I (cytochrome c): 1, 1
- dibenzothiophene desulfurization: 1, 4
- lactose degradation II: 1, 2
- Cyanoamino acid metabolism: 1, 3
- ophiobolin F biosynthesis: 1, 2
- Metabolism of xenobiotics by cytochrome P450: 1, 2
- L-methionine salvage from L-homocysteine: 1, 1
- L-lysine biosynthesis V: 1, 1
- Sesquiterpenoid and triterpenoid biosynthesis: 1, 1
- Glycerolipid metabolism: 1, 2
- Styrene degradation: 1, 1
- C5-Branched dibasic acid metabolism: 1, 1
- sedoheptulose bisphosphate bypass: 1, 2
- pentose phosphate pathway (oxidative branch) I: 1, 1
- superpathway of pentose and pentitol degradation: 1, 1
- Benzoate degradation: 1, 0
- L-isoleucine degradation I: 1, 0
- enterobacterial common antigen biosynthesis: 1, 0
- superpathway of branched chain amino acid biosynthesis: 1, 0
- L-leucine degradation I: 1, 0
- poly(ribitol phosphate) wall teichoic acid biosynthesis I (B. subtilis): 1, 0

Biomass reaction GramPositiveBiomass auto biomass: 41.2914 ATP + 0.00793966 NAD + 0.00793966 NADP + 0.00793966 CoA + 0.00793966 FAD + 0.00793966 Pyridoxal phosphate + 0.00793966 S-Adenosyl-L-methionine + 0.261005 L-Glutamate + 0.00793966 Heme + 0.00793966 Mn2+ + 0.409331 Glycine + 0.00793966 Zn2+ + 0.267561 L-Alanine + 0.0424026 GTP + 0.323695 L-Lysine + 0.148326 L-Aspartate + 0.00793966 GSH + 0.00793966 Sulfate + 0.193398 L-Arginine + 0.0261242 CTP + 0.261005 L-Glutamine + 0.216753 L-Serine + 0.00793966 TPP + 0.00793966 Cu2+ + 0.113498 L-Methionine + 0.0282247 UTP + 0.00793966 Ca2+ + 0.0544956 L-Tryptophan + 0.176189 L-Phenylalanine + 41.257 H+ + 0.11104 L-Tyrosine + 0.056954 L-Cysteine + 0.00793966 Tetrahydrofolate + 0.00793966 Cl- + 0.34746 L-Leucine + 0.0167819 dATP + 0.00793966 Putrescine + 0.0819482 L-Histidine + 0.161028 L-Proline + 0.148326 L-Asparagine + 0.00793966 Co2+ + 0.307716 L-Valine + 0.186842 L-Threonine + 0.00793966 Calomide + 0.00793966 10-Formyltetrahydrofolate + 0.00793966 K+ + 0.00793966 Riboflavin + 0.0100949 dGTP + 0.00793966 Mg + 0.00793966 Spermidine + 0.270429 L-Isoleucine + 0.00793966 5-Methyltetrahydrofolate + 0.0100949 dCTP + 0.0167819 TTP + 0.00793966 Siroheme + 0.00180606 Bactoprenyl diphosphate + 0.00793966 Fe2+ + 0.00793966 fe3 + 0.00180606 tcam + 0.00793966 ACP + 0.00793966 2-Demethylmenaquinone 8 + 0.00793966 Menaquinone 8 + 0.00858713 phosphatidylethanolamine dioctadecanoyl + 0.00858713 Phosphatidylglycerol dioctadecanoyl + 0.00793966 Ubiquinone-8 + 0.00180606 Peptidoglycan polymer (n subunits) + 0.00180606 glycerol teichoic acid (n=45), linked, unsubstituted + 0.00180606 glycerol teichoic acid (n=45), linked, D-ala substituted + 0.00180606 glycerol teichoic acid (n=45), linked, glucose substituted + 0.00858713 Diisoheptadecanoylphosphatidylethanolamine + 0.00858713 Dianteisoheptadecanoylphosphatidylethanolamine + 0.00858713 Diisoheptadecanoylphosphatidylglycerol + 0.00858713 Dianteisoheptadecanoylphosphatidylglycerol + 0.00180606 Stearoyllipoteichoic acid (n=24), linked, unsubstituted + 0.00180606 Isoheptadecanoyllipoteichoic acid (n=24), linked, unsubstituted + 0.00180606 Anteisoheptadecanoyllipoteichoic acid (n=24), linked, unsubstituted + 0.00180606 Stearoyllipoteichoic acid (n=24), linked, glucose substituted + 0.00180606 Isoheptadecanoyllipoteichoic acid (n=24), linked, glucose substituted + 0.00180606 Anteisoheptadecanoyllipoteichoic acid (n=24), linked, glucose substituted + 0.00180606 Stearoyllipoteichoic acid (n=24), linked, N-acetyl-D-glucosamine + 0.00180606 Isoheptadecanoyllipoteichoic acid (n=24), linked, N-acetyl-D-glucosamine + 0.00180606 Anteisoheptadecanoyllipoteichoic acid (n=24), linked, N-acetyl-D-glucosamine + 0.00180606 Stearoyllipoteichoic acid (n=24), linked, D-alanine substituted + 0.00180606 Isoheptadecanoyllipoteichoic acid (n=24), linked, D-alanine substituted + 0.00180606 Anteisoheptadecanoyllipoteichoic acid (n=24), linked, D-alanine substituted + 0.00858713 Stearoylcardiolipin (B. subtilis) + 0.00858713 Isoheptadecanoylcardiolipin (B. subtilis) + 0.00858713 Anteisoheptadecanoylcardiolipin (B. subtilis) + Protein biosynthesis + DNA replication + RNA transcription => 45.354 H2O + 41.257 ADP + 41.2491 Phosphate + 0.1849 PPi + 0.00793966 Dimethylbenzimidazole + 0.00793966 Cobinamide + Biomass + 0.00793966 apo-ACP + 0.00722423 Peptidoglycan polymer (n-1 subunits)